Organism: Tortispora caseinolytica NRRL Y-17796. Proteins placed by automatic annotation (unreviewed entries).

Sub-pathway: D-ribose 5-phosphate from D-ribulose 5-phosphate (non-oxidative stage)
Step 1 of 1: ribose-5-phosphate isomerase (EC 5.3.1.6). Genes: CANCADRAFT_30465 (A0A1E4TKH8)
  aldehydo-D-ribose 5-phosphate = D-ribulose 5-phosphate [RHEA:14657]

Sub-pathway: D-glyceraldehyde 3-phosphate and beta-D-fructose 6-phosphate from D-ribose 5-phosphate and D-xylulose 5-phosphate (non-oxidative stage)
Step 2 of 3: transaldolase (EC 2.2.1.2). Genes: CANCADRAFT_101391 (A0A1E4TEE0)
  D-sedoheptulose 7-phosphate + D-glyceraldehyde 3-phosphate = D-erythrose 4-phosphate + beta-D-fructose 6-phosphate [RHEA:17053]

Sub-pathway: D-ribulose 5-phosphate from D-glucose 6-phosphate (oxidative stage)
Step 1 of 3: glucose-6-phosphate dehydrogenase (NADP(+)) (EC 1.1.1.49); glucose-6-phosphate dehydrogenase [NAD(P)(+)] (EC 1.1.1.363). Genes: CANCADRAFT_106049 (A0A1E4TF38)
  D-glucose 6-phosphate + NADP(+) = 6-phospho-D-glucono-1,5-lactone + NADPH + H(+) [RHEA:15841]
Step 3 of 3: phosphogluconate dehydrogenase (NADP(+)-dependent, decarboxylating) (EC 1.1.1.44). Genes: CANCADRAFT_133361 (A0A1E4TBC4)
  6-phospho-D-gluconate + NADP(+) = D-ribulose 5-phosphate + CO2 + NADPH [RHEA:10116]

Sub-pathway: D-xylulose 5-phosphate from D-ribulose 5-phosphate (non-oxidative stage)
Step 1 of 1: ribulose-phosphate 3-epimerase (EC 5.1.3.1). Genes: CANCADRAFT_28544 (A0A1E4TAP7)
  D-ribulose 5-phosphate = D-xylulose 5-phosphate [RHEA:13677]

Pathway: pentose phosphate pathway (carbohydrate degradation) in Tortispora caseinolytica NRRL Y-17796.
